Organism: Tepidiforma thermophila. Proteins placed by automatic annotation (unreviewed entries).

Member: dTDP-4-dehydrorhamnose 3,5-epimerase (EC 5.1.3.13). Genes: A9A59_1074 (A0A2A9HDJ4)
  dTDP-4-dehydro-6-deoxy-alpha-D-glucose = dTDP-4-dehydro-beta-L-rhamnose [RHEA:16969]
Other members. Genes: A9A59_1072 (A0A2A9HFW0)

Pathway: dTDP-L-rhamnose biosynthesis (carbohydrate biosynthesis) in Tepidiforma thermophila.
